Lipoteichoic acid biosynthesis in Vagococcus hydrophili

Class: Cell wall biogenesis. Proteins placed by automatic annotation (unreviewed entries).

Member: D-alanine--[D-alanyl-carrier protein] ligase (EC 6.2.1.54). Genes: dltA (G7082_11285, A0A6G8AVN3)
  holo-[D-alanyl-carrier protein] + D-alanine + ATP = D-alanyl-[D-alanyl-carrier protein] + AMP + diphosphate [RHEA:55132]
Other members. Genes: dltC (G7082_11295, A0A6G8AVB6), dltB (G7082_11290, A0A6G8AVM0), dltD (G7082_11300, A0A6G8AVP9)
